L-lysine biosynthesis VI in Fragilariopsis cylindrus
Subsystem of 16bestgem Fragilariopsis cylindrus, a genome-scale metabolic model of Fragilariopsis cylindrus. It holds 7 reactions and 15 genes.

- L-aspartate 4-semialdehyde + phosphate + NADP+ <-> L-aspartyl-4-phosphate + NADPH + H+ in the cytosol. aspartate-semialdehyde dehydrogenase, encoded by FRACYDRAFT_226908.
- L-aspartate + ATP -> L-aspartyl-4-phosphate + ADP in the cytosol. bifunctional aspartokinase/homoserine dehydrogenase, encoded by (FRACYDRAFT_148447) or (FRACYDRAFT_234677) or (FRACYDRAFT_211032) or (FRACYDRAFT_273718) or (FRACYDRAFT_207688) or (FRACYDRAFT_273694).
- L,L-diaminopimelate <-> meso-diaminopimelate in the cytosol. Diaminopimelate epimerase, encoded by FRACYDRAFT_267911.
- meso-diaminopimelate + H+ -> L-lysine + CO2 in the cytosol. Orn/DAP/Arg decarboxylase 2, encoded by (FRACYDRAFT_227544) or (FRACYDRAFT_178499) or (FRACYDRAFT_274777).
- pyruvate + L-aspartate 4-semialdehyde -> (2S,4S)-4-hydroxy-2,3,4,5-tetrahydrodipicolinate + H2O + H+ in the cytosol. Dihydrodipicolinate synthase, encoded by FRACYDRAFT_226743.
- (2S,4S)-4-hydroxy-2,3,4,5-tetrahydrodipicolinate + NAD(P)H + H+ -> (S)-2,3,4,5-tetrahydrodipicolinate + NAD(P)+ + H2O in the cytosol. dihydrodipicolinate reductase, encoded by FRACYDRAFT_270634.
- L,L-diaminopimelate + 2-oxoglutarate <-> (S)-2,3,4,5-tetrahydrodipicolinate + L-glutamate + H2O + H+ in the cytosol. LL-2,6-diaminoheptanedioate:2-oxoglutarate aminotransferase, encoded by (FRACYDRAFT_273803) or (FRACYDRAFT_140920).